Sde2
Organism: Mus musculus (translated from human by orthology)
Identifier: Q8K1J5
Protein name: Splicing regulator SDE2

Regulation collected from pathway and interaction resources:
1. Atm (Serine-protein kinase ATM) acts on Sde2 [SPIKE; PMID 17525332]
2. Dtl (Denticleless protein homolog) inhibits Sde2 [SIGNOR; PMID 27906959]
3. Foxp3 (Forkhead box protein P3) regulates transcription of Sde2 [HTRIdb; PMID 20554955]